A KEGG organism pathway
Organism: Desertifilum tharense (Prokaryotes > Bacteria > Cyanobacteriota > Desertifilum)
Derived from the reference map by orthology, which does not show that the pathway is active here.
Only part of this genome's gene assignments is listed here.

Reactions
* GTP => Formamidopyrimidine nucleoside triphosphate. GTP + H2O <=> Formamidopyrimidine nucleoside triphosphate (R00428, EC 3.5.4.16). Catalysed by GTP cyclohydrolase IA: folE (BH720_014045).
* Formamidopyrimidine nucleoside triphosphate => 2,5-Diaminopyrimidine nucleoside triphosphate. Formamidopyrimidine nucleoside triphosphate + H2O <=> 2,5-Diaminopyrimidine nucleoside triphosphate + Formate (R05046, EC 3.5.4.16). Catalysed by GTP cyclohydrolase IA: folE.
* 2,5-Diaminopyrimidine nucleoside triphosphate <=> 2,5-Diamino-6-(5'-triphosphoryl-3',4'-trihydroxy-2'-oxopentyl)-amino-4-oxopyrimidine (R05048, EC 3.5.4.16). Catalysed by GTP cyclohydrolase IA: folE.
* 2,5-Diamino-6-(5'-triphosphoryl-3',4'-trihydroxy-2'-oxopentyl)-amino-4-oxopyrimidine => 7,8-Dihydroneopterin 3'-triphosphate. 7,8-Dihydroneopterin 3'-triphosphate + H2O <=> 2,5-Diamino-6-(5'-triphosphoryl-3',4'-trihydroxy-2'-oxopentyl)-amino-4-oxopyrimidine (R04639, EC 3.5.4.16). Catalysed by GTP cyclohydrolase IA: folE.
* 7,8-Dihydroneopterin => 6-(Hydroxymethyl)-7,8-dihydropterin. 7,8-Dihydroneopterin <=> Glycolaldehyde + 6-(Hydroxymethyl)-7,8-dihydropterin (R03504, EC 4.1.2.25). Catalysed by 7,8-dihydroneopterin aldolase/epimerase/oxygenase: folB (BH720_018035).
* GTP => 2,5-Diamino-6-(5-phospho-D-ribosylamino)pyrimidin-4(3H)-one. GTP + 4 H2O <=> Formate + 2,5-Diamino-6-(5-phospho-D-ribosylamino)pyrimidin-4(3H)-one + 2 Orthophosphate (R00425, EC 3.5.4.25). Catalysed by 3,4-dihydroxy 2-butanone 4-phosphate synthase / GTP cyclohydrolase II: ribBA (BH720_016940).
* Molybdopterin => Adenylated molybdopterin. ATP + Molybdopterin <=> Diphosphate + Adenylated molybdopterin (R09726, EC 2.7.7.75). Catalysed by molybdopterin adenylyltransferase: BH720_022245.
* 7,8-Dihydroneopterin => 7,8-Dihydroxanthopterin. 7,8-Dihydroneopterin + Oxygen <=> 7,8-Dihydroxanthopterin + Formate + Glycolaldehyde (R11037, EC 1.13.11.81). Catalysed by 7,8-dihydroneopterin aldolase/epimerase/oxygenase: folB.
* 7,8-Dihydroneopterin <=> 7,8-Dihydromonapterin (R11073, EC 5.1.99.8). Catalysed by 7,8-dihydroneopterin aldolase/epimerase/oxygenase: folB.
* Chorismate => 4-Amino-4-deoxychorismate. Chorismate + L-Glutamine <=> 4-Amino-4-deoxychorismate + L-Glutamate (R01716, EC 2.6.1.85). Catalysed by para-aminobenzoate synthetase / 4-amino-4-deoxychorismate lyase: pabB (BH720_008050).
* 4-Amino-4-deoxychorismate => 4-Aminobenzoate. 4-Amino-4-deoxychorismate <=> 4-Aminobenzoate + Pyruvate (R05553, EC 4.1.3.38). Catalysed by para-aminobenzoate synthetase / 4-amino-4-deoxychorismate lyase: pabB.

The pathway described above: Folate biosynthesis - Desertifilum tharense
KEGG pathway dtb00790
Class: Metabolism > Metabolism of cofactors and vitamins
